Glycine, serine and threonine metabolism - Lacrimispora xylanolytica
KEGG pathway lxa00260
Organism: Lacrimispora xylanolytica (Prokaryotes > Bacteria > Clostridia > Lacrimispora)
Genes are placed on KEGG's reference pathway by orthology. The organism may not use every step.
Class: Metabolism > Amino acid metabolism

[Threonine biosynthesis, aspartate => homoserine => threonine (module M00018, partly present)]
1) L-Aspartate => 4-Phospho-L-aspartate. ATP + L-Aspartate <=> ADP + 4-Phospho-L-aspartate (R00480, EC 2.7.2.4). Catalysed by aspartate kinase: OW255_03405, OW255_05470.
2) 4-Phospho-L-aspartate => L-Aspartate 4-semialdehyde. L-Aspartate 4-semialdehyde + Orthophosphate + NADP+ <=> 4-Phospho-L-aspartate + NADPH + H+ (R02291, EC 1.2.1.11). Catalysed by aspartate-semialdehyde dehydrogenase: asd (OW255_11710).
3) L-Aspartate 4-semialdehyde <=> L-Homoserine. L-Homoserine + NAD+ <=> L-Aspartate 4-semialdehyde + NADH + H+ (R01773, EC 1.1.1.3). Catalysed by homoserine dehydrogenase: OW255_03400. Alternatively: L-Homoserine + NADP+ <=> L-Aspartate 4-semialdehyde + NADPH + H+ (R01775, EC 1.1.1.3). Catalysed by homoserine dehydrogenase: OW255_03400.
4) L-Homoserine => O-Phospho-L-homoserine. Reaction R01771. No gene is listed for this step.
5) O-Phospho-L-homoserine => L-Threonine. O-Phospho-L-homoserine + H2O <=> L-Threonine + Orthophosphate (R01466, EC 4.2.3.1). Catalysed by threonine synthase: thrC (OW255_18480).

[Serine biosynthesis, glycerate-3P => serine (module M00020, partly present)]
1) 3-Phospho-D-glycerate <=> 3-Phosphonooxypyruvate. 3-Phospho-D-glycerate + NAD+ <=> 3-Phosphonooxypyruvate + NADH + H+ (R01513, EC 1.1.1.95). Catalysed by D-3-phosphoglycerate dehydrogenase / 2-oxoglutarate reductase: OW255_17765.
2) 3-Phosphonooxypyruvate <=> O-Phospho-L-serine. O-Phospho-L-serine + 2-Oxoglutarate <=> 3-Phosphonooxypyruvate + L-Glutamate (R04173, EC 2.6.1.52). Catalysed by phosphoserine aminotransferase: serC (OW255_17770).
3) O-Phospho-L-serine => L-Serine. Reaction R00582. No gene is listed for this step.

[Further reactions]
  Glycine <=> L-Serine. 5,10-Methylenetetrahydrofolate + Glycine + H2O <=> Tetrahydrofolate + L-Serine (R00945, EC 2.1.2.1). Catalysed by glycine hydroxymethyltransferase: OW255_03620.
  L-Serine => Pyruvate. L-Serine <=> Pyruvate + Ammonia (R00220, EC 4.3.1.17, 4.3.1.19). Catalysed by L-serine dehydratase: sdaAA (OW255_04705), sdaAB (OW255_04710); threonine dehydratase: ilvA (OW255_11390).
  L-Threonine <=> Glycine. L-Threonine <=> Glycine + Acetaldehyde (R00751, EC 4.1.2.48). Catalysed by threonine aldolase: OW255_04520.
  Aminoacetone => Methylglyoxal. Aminoacetone + H2O + Oxygen <=> Methylglyoxal + Ammonia + Hydrogen peroxide (R02529, EC 1.4.3.4). Catalysed by monoamine oxidase: OW255_13085.
  Glycine <=> L-Allothreonine. L-Allothreonine <=> Glycine + Acetaldehyde (R06171, EC 4.1.2.48). Catalysed by threonine aldolase: OW255_04520.
  L-Threonine => 2-Oxobutanoate. L-Threonine <=> 2-Oxobutanoate + Ammonia (R00996, EC 4.3.1.19). Catalysed by threonine dehydratase: ilvA.
  L-Serine <=> D-Serine (R00589, EC 5.1.1.10). Catalysed by amino-acid racemase: OW255_02585.
  L-Serine => L-Tryptophan. L-Serine + Indoleglycerol phosphate <=> L-Tryptophan + D-Glyceraldehyde 3-phosphate + H2O (R02722, EC 4.2.1.20). Catalysed by tryptophan synthase alpha chain: trpA (OW255_03890); tryptophan synthase beta chain: trpB (OW255_03895).
  D-Glycerate => 2-Phospho-D-glycerate. D-Glycerate + ATP <=> 2-Phospho-D-glycerate + ADP (R08572, EC 2.7.1.165). Catalysed by glycerate 2-kinase: OW255_16580.
  2-Phospho-D-glycerate <=> 3-Phospho-D-glycerate (R01518, EC 5.4.2.12). Catalysed by 2,3-bisphosphoglycerate-independent phosphoglycerate mutase: gpmI (OW255_04735).
